# Fluorobenzoate degradation - Frankia alni
KEGG pathway fal00364
Organism: Frankia alni (Prokaryotes > Bacteria > Actinomycetota > Frankia)
Projected from a reference pathway through KEGG orthologs, so not all of it need apply to this organism.
Class: Metabolism > Xenobiotics biodegradation and metabolism

## Reactions
  5-Fluoromuconolactone => 2-Maleylacetate. 5-Fluoromuconolactone + H2O <=> 2-Maleylacetate + Hydrofluoric acid (R08120, EC 3.1.1.45). Catalysed by carboxymethylenebutenolidase: FRAAL2875, FRAAL4887, FRAAL5270.
  4-Fluoromuconolactone => 2-Maleylacetate. 4-Fluoromuconolactone + H2O <=> 2-Maleylacetate + Hydrofluoric acid (R08121, EC 3.1.1.45). Catalysed by carboxymethylenebutenolidase: FRAAL2875, FRAAL4887, FRAAL5270.

## Other genes on the map
  FRAAL0697: putative Carboxymethylenebutenolidase
  FRAAL1029: Hypothetical protein
